Photosynthesis > photophosphorylation > photosystem II > assembly > assembly factor (HCF106)
Punica granatum, MapMan bin assignment (PLAZA 5.0)

Identifier: 1.1.1.3.4
Parent bin: Photosynthesis > photophosphorylation > photosystem II > assembly

Genes assigned to this bin (1):
- PGR142G2432
